Organism: Musa acuminata
Source: MapMan bin assignment (PLAZA 5.0)

Genes assigned to this bin (1):
- Ma08_g18780

MapMan bin: Solute transport > carrier-mediated transport > CPA superfamily > CPA-1 family > proton:lithium/sodium cation antiporter (SOS1)
Identifier: 24.2.8.1.2
Parent bin: Solute transport > carrier-mediated transport > CPA superfamily > CPA-1 family
